# adrenal cortical adenoma

Organism: Mus musculus
Source: Rat Genome Database disease ontology annotations
Evidence codes: ISO sequence orthology

An adrenal adenoma that is a benign tumor of the adrenal cortex.

Genes annotated directly (7):
- Atp1a1 (ATPase, Na+/K+ transporting, alpha 1 polypeptide): ISO from ClinVar
- Atp2b3 (ATPase, Ca++ transporting, plasma membrane 3): ISO from ClinVar
- Cyp11b1 (cytochrome P450, family 11, subfamily b, polypeptide 1): ISO PMID:12457455
- Cyp11b2 (cytochrome P450, family 11, subfamily b, polypeptide 2): ISO PMID:12457455
- Men1 (multiple endocrine neoplasia 1): ISO from ClinVar
- Prkaca (protein kinase, cAMP dependent, catalytic, alpha): ISO PMID:24855271
- Prkacb (protein kinase, cAMP dependent, catalytic, beta): ISO from CTD PMID:29669941

Identifier: DOID:0050891
Synonyms: adrenal cortical adenomas; adrenocortical adenoma; adrenocortical adenomas; Conn's disease; Conn Adenoma; Conn adenomas
Parent terms: is a adrenal adenoma; is a Adrenal Cortex Neoplasms
